Porphyrin metabolism - Dictyostelium discoideum (cellular slime mold)
KEGG pathway ddi00860
Organism: Dictyostelium discoideum (cellular slime mold) (Eukaryotes > Protists > Amoebozoa > Dictyostelia)
Genes are placed on KEGG's reference pathway by orthology. The organism may not use every step.
Class: Metabolism > Metabolism of cofactors and vitamins

Porphyrins are a group of chemical compounds with the backbone ring structure consisting of four linked pyrrole units. Metal complexes of porphyrins, as well as those of corrinoids with the one-carbon shorter ring structure, play important biological roles. They include iron-containing heme, magnesium-containing chlorophyll, nickel-containing coenzyme F430 and cobalt-containing cobamide (such as vitamin B12 coenzyme) as shown in this map.

[Heme biosynthesis, plants and bacteria, glutamate => heme (module M00121, partly present)]
1) L-Glutamate => L-Glutamyl-tRNA(Glu). tRNA(Glu) + L-Glutamate + ATP <=> L-Glutamyl-tRNA(Glu) + Diphosphate + AMP (R05578, EC 6.1.1.17). Catalysed by glutamyl-tRNA synthetase: gluS (DDB_G0287467), mgluS (DDB_G0271906).
2) L-Glutamyl-tRNA(Glu) => (S)-4-Amino-5-oxopentanoate. Reaction R04109. No gene is listed for this step.
3) (S)-4-Amino-5-oxopentanoate => 5-Aminolevulinate. Reaction R02272. No gene is listed for this step.
4) 5-Aminolevulinate => Porphobilinogen. 2 5-Aminolevulinate <=> Porphobilinogen + 2 H2O (R00036, EC 4.2.1.24). Catalysed by porphobilinogen synthase: hemB (DDB_G0269444).
5) Porphobilinogen => Hydroxymethylbilane. 4 Porphobilinogen + H2O <=> Hydroxymethylbilane + 4 Ammonia (R00084, EC 2.5.1.61). Catalysed by hydroxymethylbilane synthase: hemC (DDB_G0284697).
6) Hydroxymethylbilane => Uroporphyrinogen III. Reaction R03165. No gene is listed for this step.
7) Uroporphyrinogen III => Coproporphyrinogen III. Uroporphyrinogen III <=> Coproporphyrinogen III + 4 CO2 (R03197, EC 4.1.1.37). Catalysed by uroporphyrinogen decarboxylase: hemE (DDB_G0292294).
8) Coproporphyrinogen III => Protoporphyrinogen IX. Coproporphyrinogen III + Oxygen <=> Protoporphyrinogen IX + 2 CO2 + 2 H2O (R03220, EC 1.3.3.3). Catalysed by coproporphyrinogen III oxidase: hemF (DDB_G0288893).
9) Protoporphyrinogen IX => Protoporphyrin. Protoporphyrinogen IX + 3 Oxygen <=> Protoporphyrin + 3 Hydrogen peroxide (R03222, EC 1.3.3.4). Catalysed by protoporphyrinogen/coproporphyrinogen III oxidase: hemG (DDB_G0292040).
10) Protoporphyrin => Heme. Protoporphyrin + Fe2+ <=> Heme + 2 H+ (R00310, EC 4.98.1.1). Catalysed by protoporphyrin/coproporphyrin ferrochelatase: hemH (DDB_G0288891).

[Heme biosynthesis, bacteria, glutamyl-tRNA => coproporphyrin III => heme (module M00926, partly present)]
1) L-Glutamyl-tRNA(Glu) => (S)-4-Amino-5-oxopentanoate. Reaction R04109. No gene is listed for this step.
2) (S)-4-Amino-5-oxopentanoate => 5-Aminolevulinate. Reaction R02272. No gene is listed for this step.
3) 5-Aminolevulinate => Porphobilinogen. Reaction R00036 (hemB), as in step 4 of module M00121.
4) Porphobilinogen => Hydroxymethylbilane. Reaction R00084 (hemC), as in step 5 of module M00121.
5) Hydroxymethylbilane => Uroporphyrinogen III. Reaction R03165. No gene is listed for this step.
6) Uroporphyrinogen III => Coproporphyrinogen III. Reaction R03197 (hemE), as in step 7 of module M00121.
7) Coproporphyrinogen III => Coproporphyrin III. Coproporphyrinogen III + 3 Oxygen <=> Coproporphyrin III + 3 Hydrogen peroxide (R04178, EC 1.3.3.15). Catalysed by protoporphyrinogen/coproporphyrinogen III oxidase: hemG.
8) Coproporphyrin III => Fe-coproporphyrin III. Fe-coproporphyrin III + 2 H+ <=> Coproporphyrin III + Fe2+ (R11329, EC 4.99.1.9). Catalysed by protoporphyrin/coproporphyrin ferrochelatase: hemH.
9) Fe-coproporphyrin III => Heme. Reaction R11522. No gene is listed for this step.

[Further reactions]
  Cob(II)yrinate a,c diamide => Adenosyl cobyrinate a,c diamide. 2 ATP + 2 Cob(II)yrinate a,c diamide + [Reduced NADPH---hemoprotein reductase] <=> 2 Triphosphate + 2 Adenosyl cobyrinate a,c diamide + [Oxidized NADPH---hemoprotein reductase] (R12184, EC 2.5.1.17). Catalysed by cob(I)alamin adenosyltransferase: DDB_G0279905, DDB_G0281875.
  Cob(I)yrinate a,c diamide => Adenosyl cobyrinate a,c diamide. Cob(I)yrinate a,c diamide + ATP <=> Adenosyl cobyrinate a,c diamide + Triphosphate (R05220, EC 2.5.1.17). Catalysed by cob(I)alamin adenosyltransferase: DDB_G0279905, DDB_G0281875.
  Uroporphyrinogen I => Coproporphyrinogen I. Uroporphyrinogen I <=> Coproporphyrinogen I + 4 CO2 (R04972, EC 4.1.1.37). Catalysed by uroporphyrinogen decarboxylase: hemE.
  Fe2+ => Fe3+. Oxygen + 4 Fe2+ + 4 H+ <=> 4 Fe3+ + 2 H2O (R00078, EC 1.16.3.1). Catalysed by frataxin: fxn (DDB_G0293246).
  Heme => Cytochrome c. Cytochrome c <=> Apocytochrome c + Heme (R02480, EC 4.4.1.17). Catalysed by cytochrome c heme-lyase: cchl (DDB_G0275895).
  Heme => Heme O. Heme + H2O + trans,trans-Farnesyl diphosphate <=> Heme O + Diphosphate (R07411, EC 2.5.1.141). Catalysed by heme o synthase: cox10 (DDB_G0288169).
  Heme O => Heme A. Heme O + H2O + 2 Acceptor <=> Heme A + 2 Reduced acceptor (R07412, EC 1.17.99.9). Catalysed by heme a synthase: coxA (DDB_G0281549).
  Cob(I)alamin => Cobamide coenzyme. ATP + Cob(I)alamin <=> Triphosphate + Cobamide coenzyme (R01492, EC 2.5.1.17). Catalysed by cob(I)alamin adenosyltransferase: DDB_G0279905, DDB_G0281875.
  Cobinamide => Adenosyl cobinamide. ATP + Cobinamide <=> Triphosphate + Adenosyl cobinamide (R07268, EC 2.5.1.17). Catalysed by cob(I)alamin adenosyltransferase: DDB_G0279905, DDB_G0281875.
